Organism: Thermus thermophilus HB8, genome GCF_000091545.1 (Deinococcota); 5 of 12 orthologous groups of one pathway present.

- MetL1, Aspartate kinase (COG0527; EC 2.7.2.4): TTH_RS02785 (WP_011228007.1, 405 aa)
- Asd, Aspartate-semialdehyde dehydrogenase (COG0136; EC 1.2.1.11): TTH_RS02845 (WP_011228015.1, 331 aa)
- DapA, 4-hydroxy-tetrahydrodipicolinate synthase (COG0329; EC 4.3.3.7): TTH_RS03830 (WP_011228157.1, 283 aa), TTH_RS04865 (WP_011228326.1, 299 aa)
- ARO8, 2-aminoadipate aminotransferase (COG1167; EC 2.6.1.39): TTH_RS02145 (WP_011227918.1, 397 aa)
- LysX, LysW-2-aminoadipate ligase (COG0189; EC 6.3.2.43): TTH_RS09670 (WP_011229004.1, 280 aa)
Not found in this genome: DapB (COG0289), DapD (COG2171), AbgB (COG1473), DapF (COG0253), LysA (COG0019), Lys2b (COG3320), Saccharopine reductase (COG1748)

Pathway or system: Lysine biosynthesis.
